Organism: Marinobacterium iners DSM 11526. Proteins placed by automatic annotation (unreviewed entries).

Sub-pathway: dUMP from dCTP (dUTP route)
Step 1 of 2: dCTP deaminase (EC 3.5.4.13). Genes: dcd (SAMN02745729_102250, A0A1H4A3A9)
  dCTP + H2O + H(+) = dUTP + NH4(+) [RHEA:22680]
Step 2 of 2: dUTP diphosphatase (EC 3.6.1.23). Genes: dut (SAMN02745729_106161, A0A1H4DLL6)
  dUTP + H2O = dUMP + diphosphate + H(+) [RHEA:10248]

Pathway: dUMP biosynthesis (pyrimidine metabolism) in Marinobacterium iners DSM 11526.
